Glycolysis in Deinococcus ficus

Class: Carbohydrate degradation. Proteins placed by automatic annotation (unreviewed entries).

Sub-pathway: D-glyceraldehyde 3-phosphate and glycerone phosphate from D-glucose
Step 2 of 4: glucose-6-phosphate isomerase (EC 5.3.1.9). Genes: pgi (DFI_06380, A0A221SVM1)
  alpha-D-glucose 6-phosphate = beta-D-fructose 6-phosphate [RHEA:11816]
Step 3 of 4: 6-phosphofructokinase (EC 2.7.1.11). Genes: pfkA (DFI_08305, A0A221SWI3)
  beta-D-fructose 6-phosphate + ATP = beta-D-fructose 1,6-bisphosphate + ADP + H(+) [RHEA:16109]

Sub-pathway: D-glyceraldehyde 3-phosphate from glycerone phosphate
Step 1 of 1: triose-phosphate isomerase (EC 5.3.1.1). Genes: tpiA (DFI_06960, A0A221SVV0)
  D-glyceraldehyde 3-phosphate = dihydroxyacetone phosphate [RHEA:18585]

Sub-pathway: pyruvate from D-glyceraldehyde 3-phosphate
Step 2 of 5: phosphoglycerate kinase (EC 2.7.2.3). Genes: pgk (DFI_06950, A0A221SVU8)
  (2R)-3-phosphoglycerate + ATP = (2R)-3-phospho-glyceroyl phosphate + ADP [RHEA:14801]
Step 3 of 5: phosphoglycerate mutase (2,3-diphosphoglycerate-dependent) (EC 5.4.2.11); phosphoglycerate mutase (2,3-diphosphoglycerate-independent) (EC 5.4.2.12). Genes: apgM (DFI_01355, A0A221ST74)
  (2R)-2-phosphoglycerate = (2R)-3-phosphoglycerate [RHEA:15901]
Step 4 of 5: phosphopyruvate hydratase (EC 4.2.1.11). Genes: eno (DFI_00015, A0A221SSI2)
  (2R)-2-phosphoglycerate = phosphoenolpyruvate + H2O [RHEA:10164]
Step 5 of 5: pyruvate kinase (EC 2.7.1.40). Genes: DFI_00020 (A0A221SSI1)
  pyruvate + ATP = phosphoenolpyruvate + ADP + H(+) [RHEA:18157]
